MapMan bin: RNA biosynthesis > transcriptional regulation > WRKY transcription factor activity > transcription factor (WRKY)
Species: Solanum tuberosum
Database: MapMan bin assignment (PLAZA 5.0)
Identifier: 15.5.22.1
Parent bin: RNA biosynthesis > transcriptional regulation > WRKY transcription factor activity

Genes assigned to this bin (84):
LOC102581040, LOC107062508, LOC102603056, LOC107061238, PGSC0003DMG400040494, LOC102597639, PGSC0003DMG400011633, LOC102579359, LOC102599114, LOC102600986, LOC102605648, LOC102588837, PGSC0003DMG400028633, LOC102604650, PGSC0003DMG400016769, LOC102591994, PGSC0003DMG400020432, LOC102577801, LOC107061454, LOC107057937, LOC102588457, LOC102581569, LOC102590949, LOC102585500, LOC102583045,
PGSC0003DMG400027208, LOC102579016, PGSC0003DMG400011186, PGSC0003DMG400038269, LOC102590426, LOC102584586, LOC102578532, PGSC0003DMG400029779, PGSC0003DMG400008188, LOC102593360, LOC102605073, LOC102604975, LOC102579681, LOC102578409, LOC102596618, PGSC0003DMG400041197, LOC107062571, PGSC0003DMG400019706, LOC102583101, LOC102584992, PGSC0003DMG400008391, LOC102580885, LOC102604232, LOC102583544, LOC102587289,
LOC102586959, PGSC0003DMG400019408, PGSC0003DMG400028335, PGSC0003DMG400012318, LOC102577893, LOC102602986, LOC102591436, LOC102605179, LOC107061237, LOC102593445, PGSC0003DMG400033177, LOC102577692, LOC107061236, PGSC0003DMG400001434, LOC102593379, LOC102605761, PGSC0003DMG400023099, PGSC0003DMG400044628, PGSC0003DMG400023196, PGSC0003DMG400008776, LOC102582592, LOC102606061, LOC102606404, LOC102602059, PGSC0003DMG400007947,
PGSC0003DMG400036639, LOC102593434, LOC107059027, PGSC0003DMG400018061, LOC102590856, LOC102583094, LOC102603993, LOC102581335, LOC102582841
